# Caprolactam degradation - Marinomonas rhizomae
KEGG pathway mrhi00930
Organism: Marinomonas rhizomae (Prokaryotes > Bacteria > other Gammaproteobacteria > Marinomonas)
Projected from a reference pathway through KEGG orthologs, so not all of it need apply to this organism.
Only part of this genome's gene assignments is listed here.
Class: Metabolism > Xenobiotics biodegradation and metabolism

## Reactions
- 5-Carboxy-2-pentenoyl-CoA => (3S)-3-Hydroxyadipyl-CoA. 5-Carboxy-2-pentenoyl-CoA + H2O <=> (3S)-3-Hydroxyadipyl-CoA (R06942, EC 4.2.1.17). Catalysed by 3-hydroxyacyl-CoA dehydrogenase / enoyl-CoA hydratase / 3-hydroxybutyryl-CoA epimerase / enoyl-CoA isomerase: fadB (KDW99_13300).
- (3S)-3-Hydroxyadipyl-CoA => 3-Oxoadipyl-CoA. (3S)-3-Hydroxyadipyl-CoA + NAD+ <=> 3-Oxoadipyl-CoA + NADH + H+ (R06941, EC 1.1.1.35). Catalysed by 3-hydroxyacyl-CoA dehydrogenase / enoyl-CoA hydratase / 3-hydroxybutyryl-CoA epimerase / enoyl-CoA isomerase: fadB.
